Organism: Cicer arietinum
Source: PlantRegMap
Method: promoter scan with the factor's binding motif, no further support

Genes with the motif in their promoter (651):
LOC101494578, LOC105853134, LOC101501243, LOC101508395, LOC101509516, LOC101501807, LOC101493659, LOC101508761, LOC101488325, LOC101495879, LOC101498251, LOC105852135, LOC101502360, LOC101493728, LOC101501830, LOC101492123, LOC101490756, LOC101495653, LOC105851288, LOC101492949, LOC101514020, LOC101510415, LOC101512546, LOC105852489, LOC101514528,
LOC101511169, LOC101512463, LOC101489644, LOC101501349, LOC101497836, LOC101488583, LOC101507213, LOC101496908, LOC105852991, LOC101494525, LOC101489992, LOC105853022, LOC101496279, LOC101501967, LOC101507970, LOC101508397, LOC101495358, LOC101504225, LOC101492381, LOC101489697, LOC101504091, LOC101496021, LOC101500523, LOC101491935, LOC101500103,
LOC101503278, LOC101493591, LOC101495040, LOC105852588, LOC101506865, LOC101511401, LOC101515204, LOC105851235, LOC105852758, LOC101503408, LOC105851491, LOC101496232, LOC101505828, LOC101502135, LOC101512990, LOC101504512, TRNAY-GUA, LOC101505007, LOC101488614, LOC101489381, LOC101508561, LOC101511946, LOC101493387, LOC105851422, LOC101488809,
LOC101512955, LOC101497627, LOC101514025, LOC101498867, LOC101501052, LOC105853059, LOC101502586, LOC101508619, LOC101493700, LOC101500334, LOC101513585, LOC101515791, LOC101508016, LOC101497355, TRNAG-CCC, LOC101489328, LOC101504961, LOC101497770, LOC101491603, LOC101504668, LOC101501911, LOC101489958, LOC101514748, LOC101506452, LOC101505881,
LOC101512608, LOC101513972, LOC105851860, LOC101493022, LOC101509849, LOC101515190, LOC101511037, LOC101514678, LOC101512243, LOC101492528, LOC101514864, LOC101500883, LOC101511078, LOC101514591, LOC101488392, LOC101495344, LOC101508202, LOC101496333, LOC101493720, LOC101500092, LOC105851865, LOC101491930, LOC105851511, LOC101496028, LOC101502763,
TRNAP-UGG, LOC101493500, LOC105852273, LOC101492394, LOC101515544, LOC101497347, LOC101510761, LOC101502158, LOC101490580, LOC101509122, LOC101494708, LOC101510473, LOC101495563, LOC101491576, LOC101507144, LOC101506649, LOC105853109, LOC101509051, LOC101490047, LOC101489504, LOC101491444, LOC101507043, LOC101501877, LOC101491047, LOC101513542,
LOC101508010, LOC101489850, LOC101492801, TRNAL-AAG, LOC105852735, LOC101498085, TRNAT-AGU, LOC105852392, LOC101514882, LOC101495674, LOC101504620, LOC101488350, LOC101495928, LOC101513967, LOC101499746, LOC105851907, LOC105852912, LOC101511808, LOC105852083, LOC105851197, LOC101490572, LOC101488753, LOC101496714, LOC101496413, LOC101513808,
LOC101501069, LOC101491865, LOC101509436, LOC101490573, LOC105853048, LOC105851610, LOC105851614, trnA-UGC, TRNAA-UGC, LOC101498354, LOC101508119, LOC105851208, LOC101488544, LOC101512426, LOC101500386, LOC101491230, LOC101490552, LOC101512550, LOC101511154, LOC101510333, LOC101497924, LOC101507371, LOC105851740, LOC101512653, LOC101507593,
LOC101504729, LOC101493866, LOC101514405, LOC101493799, LOC105853106, LOC101500007, LOC101499780, LOC105851574, LOC105853082, LOC101511097, UGT72Z1, LOC101489126, LOC105851354, LOC101515503, LOC101501688, LOC101501479, LOC101493552, LOC101508289, LOC105852934, LOC101515138, LOC101501329, LOC101512407, LOC101514386, LOC101494685, LOC101496600,
LOC101505672, LOC101506877, LOC101500276, LOC101495901, LOC101489320, LOC101504300, LOC101489420, LOC101489799, LOC101508348, LOC101497880, LOC101494582, LOC101504160, LOC101499307, LOC101490950, LOC101506250, LOC101506473, LOC101498382, LOC101499463, LOC101499045, LOC101506939, LOC101497656, LOC101492472, LOC101509412, LOC101515353, LOC105852864,
LOC101506274, LOC101510267, LOC101508993, LOC105852128, LOC101491104, LOC101511703, TRNAC-GCA, LOC101494886, LOC101497176, LOC101503351, LOC101507119, LOC101497442, LOC101496595, LOC101513470, LOC101504354, LOC101490544, LOC101497034, LOC101511689, LOC101491805, LOC101508742, LOC101502594, LOC105851318, LOC101494314, LOC105851594, LOC101501156,
LOC101504681, LOC101514524, LOC105851070, LOC101502428, LOC101495034, LOC101500737, LOC101498415, LOC101514828, LOC101494426, LOC101514859, LOC105851134, LOC101513365, LOC101500286, LOC101500804, LOC101497345, LOC101499602, LOC101489507, LOC105853066, LOC101492670, LOC101503826, LOC101510829, LOC101510627, LOC101499192, LOC105852585, LOC101493143,
LOC101498386, LOC101494445, LOC101511964, LOC101505155, LOC101494929, LOC101499056, LOC101493567, LOC101503555, LOC105852728, LOC101492926, LOC101514800, LOC101510900, LOC101502156, TRNAF-GAA, LOC101505131, LOC105851164, LOC101510659, LOC105852853, LOC101499024, LOC101510581, LOC105852898, LOC101500458, LOC101492788, LOC105851752, LOC101499607,
LOC101505196, LOC101499469, LOC101501629, LOC101502741, LOC101493843, LOC101489915, LOC101500873, LOC101503433, LOC101502058, LOC101502821, LOC101498723, LOC101503111, LOC101509207, LOC101509392, LOC101495894, LOC105851474, LOC101508698, LOC101493454, LOC101496656, LOC101515637, LOC105853079, LOC101495507, LOC101503642, LOC101502930, LOC101514113,
LOC101509643, LOC101488752, LOC101513971, atpB, LOC101495608, LOC101492019, LOC101503819, LOC101509417, LOC101507011, LOC101512776, LOC101494949, LOC101501013, LOC101514651, LOC101497350, LOC101497976, LOC105852770, LOC105851714, LOC101490636, LOC101500554, LOC101508754, LOC101510591, LOC101496623, LOC105852649, LOC101488931, LOC101496826,
LOC101503113, LOC101513029, LOC101498019, LOC101507003, LOC101505657, LOC101505970, LOC101501253, LOC101509039, LOC101505472, LOC101506014, LOC105852367, LOC101503352, LOC105851483, LOC101491339, LOC101504370, LOC101512288, LOC101488854, LOC101493491, LOC101505271, LOC101494110, LOC101490658, LOC101494016, LOC105852444, LOC101489827, LOC101513796,
LOC101491735, LOC101497003, LOC101492393, LOC101513737, LOC105852544, LOC101494667, LOC101494462, LOC101510532, LOC101492598, LOC101509427, LOC105852284, LOC101513794, LOC101493339, LOC105851703, LOC101515769, LOC101492328, LOC101494020, LOC101513159, LOC101513832, LOC105852458, LOC101500918, LOC101503420, LOC101515511, LOC101506425, LOC101512648,
LOC101500154, LOC101503488, LOC101491373, LOC105851136, LOC101509107, LOC101506188, LOC101503798, LOC101500081, LOC101505063, LOC101513568, LOC101507588, LOC101503679, LOC101514207, LOC101488481, LOC105851071, LOC101488256, LOC105852783, LOC101503604, TRNAS-GCU, LOC105853091, LOC101499359, LOC101512987, LOC101498134, LOC101493313, LOC105851392,
LOC101514732, LOC101502419, LOC101502648, LOC101489267, LOC101500114, LOC101495871, LOC101504103, LOC101502912, LOC101507946, LOC101504199, LOC101505543, LOC101500433, LOC101491254, LOC101505101, LOC101508235, LOC101507001, LOC101512639, LOC101488755, LOC101490894, LOC105851358, TRNAR-ACG, LOC101510753, LOC101497682, LOC101509129, LOC101493376,
LOC101504238, LOC101508653, LOC101515758, LOC101515297, LOC101495338, LOC101515418, LOC101493891, LOC101499403, LOC101505899, LOC101493892, LOC105851620, LOC101503941, LOC101515723, LOC101489845, LOC101489079, LOC101507090, LOC101513868, LOC101510824, LOC101515169, LOC101501731, LOC101496355, LOC101505019, LOC101503913, LOC101496733, LOC101493172,
LOC105851153, LOC101502872, LOC101501872, LOC101492155, LOC101496942, LOC101502448, LOC101493395, LOC101491629, LOC101494515, LOC105853126, LOC101496346, LOC101508773, LOC101492274, LOC101505021, LOC101513785, LOC101505083, LOC101495471, LOC101504690, LOC101505168, LOC101499383, LOC101502107, LOC101512649, LOC101488784, LOC101494948, LOC101495056,
LOC101498462, LOC101491095, LOC101496316, LOC101506348, LOC101497166, LOC101490719, LOC105852481, LOC101501838, LOC101511036, LOC101514306, LOC105852845, LOC101512146, TRNAV-AAC, LOC101510982, LOC101511606, LOC105852176, LOC101509400, LOC101488781, LOC101504826, LOC101497584, LOC101501461, LOC101510857, LOC101505926, LOC101497453, LOC101509873,
LOC101500900, LOC105853018, LOC101492405, LOC101509615, LOC101490757, LOC101500897, LOC101510869, LOC101489231, TRNAG-GCC, LOC101500108, LOC101507228, LOC105852765, LOC101515141, LOC101488289, LOC101506088, LOC101493810, TRNAK-CUU, LOC101515499, LOC105852301, LOC101511804, LOC101493608, LOC101504412, LOC101496416, LOC101488927, LOC101504987,
LOC101511641, LOC105852819, LOC101489867, LOC101510255, LOC101514184, LOC101506506, LOC101503735, LOC101500023, LOC101507944, LOC101514409, LOC101498503, LOC101492360, LOC101508270, LOC101506644, LOC101514255, LOC101513260, LOC101507415, LOC101494758, LOC101496745, LOC101501488, LOC101506231, LOC101505941, LOC101490752, LOC101497043, LOC101508717,
LOC101511844, LOC105852555, LOC101507681, LOC105851791, LOC101504868, LOC101510141, LOC105851929, LOC101497076, LOC101504077, LOC101492171, LOC101505709, LOC101500196, LOC101492653, LOC105853114, LOC101500054, LOC101496073, LOC101494262, LOC101512036, LOC101503804, LOC101500388, LOC105851172, LOC101512986, LOC101501501, LOC101499088, LOC101506628,
LOC101499107, LOC101510240, LOC105852826, LOC101502873, LOC101508149, LOC101498688, LOC101489136, LOC101513208, LOC101509662, LOC101498606, LOC105851117, LOC101511976, LOC101496712, LOC101494766, LOC101490374, LOC101494083, LOC101502706, LOC101513111, LOC101498087, LOC101494454, LOC101500676, LOC101497578, LOC101492349, LOC101512055, LOC101509724,
LOC101489997

Regulon: LOC101497651 targets
Product: transcription factor bHLH122-like
